Reactions with no subsystem in Dickeya zeae (strain Ech1591) (part 6 of 6)
Subsystem of Path2Models BMID000000140652, a genome-scale metabolic model of Dickeya zeae (strain Ech1591). It holds 879 reactions and 651 genes.

reaction | equation | compartment | EC | gene rule | PMID
MNXR22800_i | 2 a biotinylated [BCCP monomer] <=> a biotinylated [BCCP dimer] | intracellular | - | - | -
MNXR23192_i | H(+) + HSO(3)(-) <=> HSO(3)(-) | intracellular | - | - | -
fluoroacetaldehyde:L-threonine aldehydetransferase | 4-fluoro-L-threonine zwitterion + acetaldehyde <=> L-threonine zwitterion + fluoroacetaldehyde | intracellular | 2.2.1.8 | - | -
MNXR1047_i | 2 H2O + acetaldehyde <=> hydrogen peroxide + ethanol | intracellular | 1.11.1.6 | MetaCyc_GJ85_2822_MONOMER or MetaCyc_GJ85_999_MONOMER | -
MNXR61891_i | acceptor beta-D-glucuronoside + H2O <=> a primary alcohol + D-glucuronate | intracellular | 3.2.1.31 | - | -
MNXR61965_i | keto-D-fructuronate <=> D-glucuronate | intracellular | 5.3.1.12 | MetaCyc_GJ85_3590_MONOMER | -
MNXR61487_i | a DNA containing 6-O-methylguanine + peptidyl-cysteine <=> DNA (without 6-O-methylguanine) + a protein-S-methyl-L-cysteine | intracellular | 2.1.1.63 | MetaCyc_GJ85_2135_MONOMER | -
citrate hydroxymutase | isocitrate(3-) <=> citrate | intracellular | 4.2.1.3 | acnB [Dd1591_0639] or acnA [Dd1591_1730] | -
MNXR62766_i | 2 H(+) + N(2)-citryl-N(6)-acetyl-N(6)-hydroxylysine + 2 ADP + 2 phosphate <=> citrate + H2O + N(6)-acetyl-N(6)-hydroxy-L-lysine zwitterion + 2 ATP | intracellular | 6.3.2.38 | - | -
MNXR62767_i | H2O + N(6)-acetyl-N(6)-hydroxy-L-lysine zwitterion + 2 ATP + N(2)-citryl-N(6)-acetyl-N(6)-hydroxylysine <=> 2 H(+) + aerobactin + 2 ADP + 2 phosphate | intracellular | 6.3.2.39 | MetaCyc_GJ85_2732_MONOMER | -
3-isopropylmalate dehydratase | (2S)-2-isopropylmalate(2-) <=> (2R,3S)-3-isopropylmalate(2-) | intracellular | 4.2.1.33 | leuC [Dd1591_0592] or leuD [Dd1591_0591] or MetaCyc_GJ85_610_MONOMER or MetaCyc_GJ85_611_MONOMER | -
MNXR21736_i | 4 H(+) + phthalate(2-) + 2,2'-disulfonyl azobenzene + 3-[(4-amino-6-chloro-1,3,5-triazin-2-yl)amino]benzenesulfonate <=> Reactive Blue 5 + hydrogen peroxide | intracellular | 1.11.1.19 | MetaCyc_GJ85_2841_MONOMER or MetaCyc_GJ85_3349_MONOMER | -
MNXR26369_i | H(+) + UDP-N-acetylmuramoyl-L-alanyl-gamma-D-glutamyl-L-lysyl-D-alanyl-D-alanine(3-) + ADP + phosphate <=> ATP + D-alanyl-D-alanine + UDP-N-acetylmuramoyl-L-alanyl-D-gamma-glutamyl-L-lysine(3-) | intracellular | 6.3.2.10 | MetaCyc_GJ85_625_MONOMER | -
MNXR55552_i | H(+) + guanosine 3',5'-bis(diphosphate) + AMP <=> ATP + GDP(2-) | intracellular | 2.7.6.5 | MetaCyc_GJ85_834_MONOMER | -
MNXR63988_i | H2O + dGDP + an oxidized NrdH glutaredoxin-like protein <=> GDP(2-) + a reduced NrdH glutaredoxin-like protein | intracellular | 1.17.4.- | - | -
MNXR63987_i | H2O + dADP + an oxidized NrdH glutaredoxin-like protein <=> ADP + a reduced NrdH glutaredoxin-like protein | intracellular | 1.17.4.- | - | -
MNXR62119_i | CDP + an oxidized NrdH glutaredoxin-like protein <=> H2O + dCDP + a reduced NrdH glutaredoxin-like protein | intracellular | 1.17.4.- | - | -
MNXR63986_i | UDP + a reduced NrdH glutaredoxin-like protein <=> H2O + dUDP + an oxidized NrdH glutaredoxin-like protein | intracellular | 1.17.4.- | - | -
MNXR61591_i | H(+) + a dolichyl phosphate + GDP-alpha-D-mannose <=> GDP(2-) + a dolichyl β-D-mannosyl phosphate | intracellular | 2.4.1.83 | MetaCyc_GJ85_3477_MONOMER | -
MNXR21330_i | H2O + 4-coumaroyl-CoA <=> 3-(4-hydroxyphenyl)-3-hydroxy-propionyl-CoA | intracellular | 4.2.1.17 | MetaCyc_GJ85_223_MONOMER or MetaCyc_GJ85_3344_MONOMER | -
3-Hydroxy-2-methylpropanoyl-CoA hydrolase | H(+) + CoA + 3-hydroxy-2-isobutyrate <=> 3-hydroxy-2-methylpropanoyl-CoA(4-) + H2O | intracellular | 3.1.2.4 | - | -
MNXR62029_i | H2O + methylacrylyl-CoA <=> 3-hydroxy-2-methylpropanoyl-CoA(4-) | intracellular | 4.2.1.17 | MetaCyc_GJ85_223_MONOMER or MetaCyc_GJ85_3344_MONOMER | -
MNXR19561_i | H(+) + ADP + a protein-L-tyrosine phosphate <=> ATP + a [protein]-L-tyrosine | intracellular | 2.7.10.1, 2.7.10.2 | MetaCyc_GJ85_2924_MONOMER | -
MNXR20666_i | H2O + a protein-L-tyrosine phosphate <=> a [protein]-L-tyrosine + phosphate | intracellular | 3.1.3.48 | MetaCyc_GJ85_2925_MONOMER or MetaCyc_GJ85_4026_MONOMER | -
MNXR62226_i | glycolaldehyde + 2-amino-6-(hydroxymethyl)-7,8-dihydropteridin-4-ol <=> 7,8-dihydromonapterin | intracellular | 4.1.2.25 | MetaCyc_GJ85_813_MONOMER | -
MNXR20792_i | (S)-4,5-dihydroxypentane-2,3-dione <=> (2S,4S)-2-methyl-2,4-dihydroxydihydrofuran-3-one | intracellular | - | - | -
MNXR20794_i | H2O + (2S,4S)-2-methyl-2,4-dihydroxydihydrofuran-3-one <=> (2S,4S)-2-methyl-2,3,3,4-tetrahydroxytetrahydrofuran | intracellular | - | - | -
MNXR9565_i | H(+) + H2O + guanidine + (S)-1-pyrroline-5-carboxylate <=> H(+) + N(omega)-hydroxyarginine | intracellular | 1.14.11.34 | - | -
MNXR56026_i | H(+) + UDP-N-acetylmuramoyl-L-alanyl-D-gamma-glutamyl-meso-2,6-diaminoheptanedioate(4-) + ADP + phosphate <=> ATP + UDP-N-acetyl-alpha-D-muramate + L-Ala-D-Glu-meso-A2pm | intracellular | 6.3.2.- | MetaCyc_GJ85_517_MONOMER | -
D-arabinose-5-phosphate aldose-ketose-isomerase | D-arabinose 5-phosphate <=> D-ribulose 5-phosphate(2-) | intracellular | 5.3.1.13 | MetaCyc_GJ85_3893_MONOMER | -
MNXR4586_i | H(+) + D-ribulose 5-phosphate(2-) + ADP <=> ATP + D-ribulose | intracellular | 2.7.1.16, 2.7.1.47 | - | -
MNXR9192_i | a tRNA pseudouridine13 <=> a tRNA uridine13 | intracellular | 5.4.99.27 | MetaCyc_GJ85_3239_MONOMER | -
MNXR9193_i | a tRNA pseudouridine32 <=> a tRNA uridine32 | intracellular | 5.4.99.28 | MetaCyc_GJ85_3239_MONOMER | -
MNXR9190_i | a tRNA pseudouridine55 <=> a tRNA uridine55 | intracellular | 5.4.99.25 | MetaCyc_GJ85_3239_MONOMER | -
MNXR9191_i | a tRNA pseudouridine65 <=> a tRNA uridine65 | intracellular | 5.4.99.26 | MetaCyc_GJ85_3239_MONOMER | -
MNXR61838_i | ATP + double-stranded DNA <=> a negatively supercoiled DNA + ADP + phosphate | intracellular | 5.99.1.3 | MetaCyc_GJ85_4_MONOMER or MetaCyc_GJ85_3086_MONOMER or MetaCyc_GJ85_3851_MONOMER or MetaCyc_GJ85_3854_MONOMER | -
MNXR20040_i | a negatively supercoiled DNA <=> a relaxed DNA | intracellular | 5.99.1.2 | MetaCyc_GJ85_484_MONOMER or MetaCyc_GJ85_2262_MONOMER or MetaCyc_GJ85_2215_MONOMER | -
MNXR62122_i | H(+) + L-xylulose 5-phosphate(2-) + ADP <=> L(or D)-ribulose + ATP | intracellular | 2.7.1.16 | MetaCyc_GJ85_2203_MONOMER | -
MNXR5448_i | H(+) + ADP + L-ribulose 5-phosphate(2-) <=> ATP + L-ribulose | intracellular | 2.7.1.16 | - | -
MNXR5440_i | L-ribulose <=> L-arabinopyranose | intracellular | 5.3.1.4 | MetaCyc_GJ85_2204_MONOMER | -
MNXR24087_i | H2O + a protein L-serine phosphate <=> a [protein]-L-serine + phosphate | intracellular | 3.1.3.- | MetaCyc_GJ85_3193_MONOMER | -
MNXR48354_i | a tRNA pseudouridine38-40 <=> a tRNA uridine38-40 | intracellular | 5.4.99.12 | MetaCyc_GJ85_857_MONOMER or MetaCyc_GJ85_1032_MONOMER or MetaCyc_GJ85_1667_MONOMER or MetaCyc_GJ85_3239_MONOMER or MetaCyc_GJ85_3539_MONOMER or MetaCyc_GJ85_1413_MONOMER | -
MNXR49336_i | peptidylproline (ω = 180) <=> peptidylproline (ω = 0) | intracellular | 5.2.1.8 | MetaCyc_GJ85_157_MONOMER or MetaCyc_GJ85_279_MONOMER or MetaCyc_GJ85_314_MONOMER or MetaCyc_GJ85_319_MONOMER or MetaCyc_GJ85_569_MONOMER or MetaCyc_GJ85_799_MONOMER or MetaCyc_GJ85_1289_MONOMER or MetaCyc_GJ85_3132_MONOMER or MetaCyc_GJ85_584_MONOMER | -
MNXR56429_i | H(+) + serine zwitterion + phosphate <=> H(+) + O-phosphonatooxyserine(2-) + H2O | intracellular | 3.1.3.3 | MetaCyc_GJ85_3668_MONOMER | -
MNXR19648_i | an AP(apurinic or apyrimidinic) site created by glycosylic bond cleavage <=> AP site removed from DNA | intracellular | 3.1.21.2 | MetaCyc_GJ85_2476_MONOMER | -
MNXR63918_i | H2O + 3-trans,5-cis-tetradecadienoyl-CoA <=> H(+) + CoA + 3-trans,5-cis-tetradecadienoate | intracellular | 3.1.2.- | MetaCyc_GJ85_3123_MONOMER | -
RXN-14026 | CMP + H2O <=> cytidine + phosphate | intracellular | - | MetaCyc_GJ85_3099_MONOMER | -
MNXR19906_i | cleaved repressor LexA <=> repressor LexA | intracellular | 3.4.21.88 | MetaCyc_GJ85_3603_MONOMER | -
MNXR61645_i | double-stranded DNA <=> a 5' phosphodinucleotide + a 5'-phosphooligonucleotide | intracellular | 3.1.21.1 | MetaCyc_GJ85_2280_MONOMER or MetaCyc_GJ85_4004_MONOMER or MetaCyc_GJ85_523_MONOMER | -
MNXR63859_i | double-stranded DNA <=> a 5'-phosphooligonucleotide | intracellular | 3.1.11.5 | MetaCyc_GJ85_2077_MONOMER or MetaCyc_GJ85_2078_MONOMER or MetaCyc_GJ85_2079_MONOMER | -
MNXR24355_i | ferric (2,3-dihydroxybenzoylserine)3 <=> ferric enterobactin + H2O | intracellular | - | MetaCyc_GJ85_1364_MONOMER | -
MNXR19759_i | beta-D-fructofuranose + beta-D-glucose 6-phosphate(2-) <=> sucrose 6(F)-phosphate(2-) + H2O | intracellular | 3.2.1.26 | MetaCyc_GJ85_3840_MONOMER | -
MNXR1900_i | 3 H2O + enterobactin <=> 3 H(+) + 3 N-(2,3-dihydroxybenzoyl)-L-serinate | intracellular | - | MetaCyc_GJ85_1364_MONOMER | -
MNXR2850_i | D-galacturonate <=> D-tagaturonate | intracellular | 5.3.1.12 | MetaCyc_GJ85_3590_MONOMER | -
MNXR61951_i | H(+) + dTDP + alpha-D-FucNAc4-(1->4)-beta-D-ManNAcA-(1->4)-D-GlcNAc-undecaprenyl diphosphate <=> beta-D-ManNAcA-(1->4)-alpha-D-GlcNAc-1-diphospho-ditrans,octacis-undecaprenol + dTDP-4-acetamido-4,6-dideoxy-D-galactose | intracellular | 2.4.1.- | MetaCyc_GJ85_172_MONOMER | -
MNXR20632_i | a phosphorylated isocitrate dehydrogenase + ADP <=> an isocitrate dehydrogenase + ATP | intracellular | 2.7.11.5 | MetaCyc_GJ85_383_MONOMER | -
MNXR20037_i | a cis-Δ3-decenoyl-[acp] <=> a trans-Δ2-decenoyl-[acp] | intracellular | 5.3.3.14 | - | -
MNXR61729_i | H2O + a plant arabinogalactan type I <=> a galactotetraose | intracellular | 3.2.1.89 | MetaCyc_GJ85_1322_MONOMER | -
MNXR62348_i | a peptidoglycan dimer (meso-diaminopimelate containing) + 2 H2O <=> a peptidoglycan with D,D cross-links (meso-diaminopimelate containing) + 2 D-alanine zwitterion + Undecaprenyl diphosphate | intracellular | 3.4.16.4 | MetaCyc_GJ85_3553_MONOMER | -
MNXR62358_i | H(+) + a peptidoglycan with D,D cross-link (E. faecium) + 4 D-alanine zwitterion + Undecaprenyl diphosphate <=> 2 a peptidoglycan dimer (E. faeciums) + 3 H2O | intracellular | 3.4.16.4 | MetaCyc_GJ85_3553_MONOMER | -
MNXR62357_i | H(+) + a peptidoglycan dimer (E. faeciums) + Undecaprenyl diphosphate <=> 2 N-acetylmuramoyl-L-alanyl-D-isoglutaminyl-N-(β-D-asparaginyl)-L-lysyl-D-alanyl-D-alanine-diphosphoundecaprenyl-N-acetylglucosamine | intracellular | 2.4.1.129 | MetaCyc_GJ85_623_MONOMER or MetaCyc_GJ85_3031_MONOMER | -
MNXR62278_i | H(+) + a peptidoglycan with D,D cross-link (S. aureus) + 4 D-alanine zwitterion + Undecaprenyl diphosphate <=> 2 a peptidoglycan dimer (S. aureus) + 3 H2O | intracellular | 3.4.16.4 | MetaCyc_GJ85_3553_MONOMER | -
MNXR62347_i | H(+) + a peptidoglycan dimer (S. aureus) + Undecaprenyl diphosphate <=> 2 undecaprenyldiphospho-N-acetyl-(N-acetylglucosaminyl)muramoyl-L-alanyl-D-isoglutaminyl-(glycyl)5-L-lysyl-D-alanyl-D-alanine | intracellular | 2.4.1.129 | MetaCyc_GJ85_623_MONOMER or MetaCyc_GJ85_3031_MONOMER | -
MNXR19851_i | D-alanine zwitterion + a N-acetylglucosamine--N-acetylmuramyl-(tetrapeptide) pyrophosphoryl-undecaprenol <=> a lipid II + H2O | intracellular | 3.4.16.4 | MetaCyc_GJ85_3553_MONOMER | -
MNXR21182_i | 4 H2O + 2 a peptidoglycan dimer (mycobacteria) <=> H(+) + a peptidoglycan with D,D cross-links (mycobacteria) + 4 D-alanine zwitterion + ω, mono-trans,octa-cis-decaprenyl diphosphate | intracellular | - | - | -
MNXR21372_i | H(+) + ω, mono-trans,octa-cis-decaprenyl diphosphate + a peptidoglycan dimer (mycobacteria) <=> 2 N-acetylglucosamine--N-acetylmuramyl-(pentapeptide) pyrophosphoryl-decaprenol | intracellular | 2.4.1.- | - | -
MNXR21181_i | 4 H2O + 2 a peptidoglycan dimer (mycobacteria) <=> H(+) + a peptidoglycan with L,D cross-links (mycobacteria) + 4 D-alanine zwitterion + ω, mono-trans,octa-cis-decaprenyl diphosphate | intracellular | - | - | -
MNXR61525_i | undecaprenyldiphosphonato-N-acetyl-(N-acetylglucosaminyl)muramoyl-L-alanyl-gamma-D-glutamyl-L-lysyl-D-alanyl-D-alanine + peptidoglycan <=> peptidoglycan + Undecaprenyl diphosphate | intracellular | 2.4.1.129 | MetaCyc_GJ85_264_MONOMER or MetaCyc_GJ85_623_MONOMER or MetaCyc_GJ85_3031_MONOMER | -
MNXR61699_i | H2O + peptidoglycan <=> N-acetyl-D-glucosamine + a peptidoglycan with cleaved N-acetyl-glucosamine | intracellular | 3.2.1.17 | MetaCyc_GJ85_1576_MONOMER | -
MNXR62645_i | H2O + beta-D-GlcpNAc-(1->4)-beta-D-GlcpNAc-(1->4)-beta-D-GlcpNAc <=> N-acetyl-D-glucosamine + N,N'-diacetylchitobiose | intracellular | 3.2.1.52 | MetaCyc_GJ85_1688_MONOMER | -
MNXR63920_i | H(+) + a peptidoglycan dimer (meso-diaminopimelate containing) + Undecaprenyl diphosphate <=> 2 N-acetylmuramoyl-L-alanyl-D-glutamyl-meso-2,6-diaminopimelyl-D-alanyl-D-alanine-diphosphoundecaprenyl-N-acetylglucosamine | intracellular | 2.4.1.129 | MetaCyc_GJ85_3870_MONOMER or MetaCyc_GJ85_623_MONOMER or MetaCyc_GJ85_3031_MONOMER | -
MNXR62355_i | H(+) + a peptidoglycan dimer (tetrapeptide) + Undecaprenyl diphosphate <=> 2 N-acetylmuramoyl-L-alanyl-D-isoglutaminyl-N-(β-D-asparaginyl)-L-lysyl-D-alanine-diphosphoundecaprenyl-N-acetylglucosamine | intracellular | 2.4.1.129 | MetaCyc_GJ85_623_MONOMER or MetaCyc_GJ85_3031_MONOMER | -
MNXR22022_i | H2O + benzyl-6-hydroxy-2-cyclohexene-on-oyl <=> H(+) + benzyl alcohol + 6-hydroxy-2-cyclohexen-one-carboxylate | intracellular | 3.1.1.1 | MetaCyc_GJ85_247_MONOMER | -
MNXR22021_i | H2O + salicyl-6-hydroxy-2-cyclohexene-on-oyl <=> H(+) + salicyl alcohol + 6-hydroxy-2-cyclohexen-one-carboxylate | intracellular | 3.1.1.1 | MetaCyc_GJ85_247_MONOMER | -
MNXR21353_i | H2O + benzyl benzoate <=> H(+) + benzoate + benzyl alcohol | intracellular | - | - | -
MNXR9766_i | H2O + benzoyl-CoA <=> H(+) + CoA + benzoate | intracellular | 3.1.2.23 | - | -
benzoyl-CoA:benzyl alcohol O-benzoyltransferase | CoA + benzyl benzoate <=> benzoyl-CoA + benzyl alcohol | intracellular | 2.3.1.196 | - | -
MNXR26670_i | L-alanyl-D-glutamate + meso-2,6-diaminopimelic acid dizwitterion <=> L-alanyl-gamma-D-glutamyl-meso-diaminopimelate + H2O | intracellular | - | MetaCyc_GJ85_1822_MONOMER | -
MNXR24190_i | a 3' half-tRNA molecule with a hydroxyl on its 5' end <=> a ligated tRNA | intracellular | 6.5.1.- | MetaCyc_GJ85_1070_MONOMER | -
MNXR19655_i | DNA combined with exogenous DNA to form a recombinational junction <=> resolution of recombinational junction formation of two intact strands | intracellular | 3.1.22.4 | MetaCyc_GJ85_2313_MONOMER | -
ATP:1,6-anhydro-N-acetylmuramate 6-phosphotransferase | H2O + 1,6-anhydro-N-acetyl-beta-muramate + ATP <=> H(+) + N-acetyl-beta-muramate 6-phosphate + ADP | intracellular | 2.7.1.170 | MetaCyc_GJ85_1777_MONOMER | -
MNXR24256_i | beta-L-rhamnopyranose <=> alpha-L-rhamnopyranose | intracellular | 5.1.3.-, 5.1.3.n3 | MetaCyc_GJ85_3693_MONOMER | -
D-glycero-beta-D-manno-heptose-7-phosphate aldose-ketose-isomerase | sedoheptulose 7-phosphate(2-) <=> D-glycero-D-manno-heptose 7-phosphate | intracellular | 5.3.1.28 | MetaCyc_GJ85_916_MONOMER | -
MNXR58824_i | H(+) + D-glycero-beta-D-manno-heptose 1,7-bisphosphate + ADP <=> D-glycero-D-manno-heptose 7-phosphate + ATP | intracellular | 2.7.1.167 | MetaCyc_GJ85_819_MONOMER | -
MNXR2316_i | (6R)-5,10-methenyltetrahydrofolate + ADP + phosphate <=> (6S)-5-formyltetrahydrofolate(2-) + ATP | intracellular | 6.3.3.2 | MetaCyc_GJ85_3671_MONOMER | -
MNXR5372_i | H(+) + D-xylulose 5-phosphate(2-) + ADP <=> ATP + D-xylulose | intracellular | 2.7.1.17 | MetaCyc_GJ85_59_MONOMER | -
MNXR32942_i | aldehydo-D-xylose <=> D-xylulose | intracellular | 5.3.1.5 | MetaCyc_GJ85_60_MONOMER | -
MNXR19869_i | cleaved type-1 transmembrane domains <=> type-1 transmembrane domains | intracellular | 3.4.21.105 | MetaCyc_GJ85_241_MONOMER | -
MNXR63865_i | a C terminal 32 aminoacid peptide + a large subunit of hydrogenase 3 <=> a precursor of large subunit of hydrogenase 3 + H2O | intracellular | 3.4.23.51 | MetaCyc_GJ85_2775_MONOMER | -
D-5-monosubstituted-hydantoin racemase | a D-5-monosubstituted hydantoin <=> an L-5-monosubstituted hydantoin | intracellular | 5.1.99.5 | MetaCyc_GJ85_893_MONOMER | -
MNXR63743_i | L-5-benzyl-hydantoin <=> D-5-benzyl-hydantoin | intracellular | - | MetaCyc_GJ85_893_MONOMER | -
MNXR62102_i | ATP + cob(I)yrinate a,c-diamide <=> adenosylcob(III)yrinate a,c-diamide + triphosphate(4-) | intracellular | 2.5.1.17 | MetaCyc_GJ85_2221_MONOMER | -
MNXR24228_i | GlcNAc-1,6-anhMurNAc-L-Ala-γ-D-Glu-DAP-D-Ala + H2O <=> N-acetyl-β-D-glucosamine(anhydrous)-N-acetylmuramate + L-alanyl-gamma-D-glutamyl-meso-diaminopimelate-D-alanine | intracellular | 3.5.1.28 | MetaCyc_GJ85_649_MONOMER or MetaCyc_GJ85_3402_MONOMER or MetaCyc_GJ85_2429_MONOMER or MetaCyc_GJ85_3258_MONOMER | -
MNXR63890_i | N-acetyl-beta-D-glucosamine + 1,6-anhydro-N-acetyl-beta-muramate <=> N-acetyl-β-D-glucosamine(anhydrous)-N-acetylmuramate + H2O | intracellular | 3.2.1.52 | MetaCyc_GJ85_1688_MONOMER | -
MNXR20028_i | a 3'-terminal unsaturated sugar + a 5'-phosphopolynucleotide <=> a DNA containing abasic site | intracellular | 4.2.99.18 | MetaCyc_GJ85_2213_MONOMER | -
MNXR62415_i | H2O + an N-acetyl-D-galactosalaminyl-[glycoprotein] <=> Polysaccharide + N-acetyl-beta-D-galactosamine | intracellular | 3.2.1.52 | MetaCyc_GJ85_1688_MONOMER | -
MNXR21971_i | N-acetyl-beta-D-galactosamine + 5-dehydro-4-deoxy-D-glucuronate <=> 4-deoxy-beta-D-gluc-4-enuronosyl-(1->3)-N-acetyl-D-galactosamine + H2O | intracellular | 3.2.1.179 | MetaCyc_GJ85_680_MONOMER or MetaCyc_GJ85_839_MONOMER | -
4-Deoxy-beta-D-gluc-4-enuronosyl-(1,3)-N-acetyl-D-galactosamine-4-sulfate 4-sulfohydrolase | H2O + 2-acetamido-2-deoxy-3-O-(4-deoxy-alpha-L-threo-hex-4-enopyranosyluronate)-4-O-sulfonato-D-galactopyranose(2-) <=> H(+) + 4-deoxy-beta-D-gluc-4-enuronosyl-(1->3)-N-acetyl-D-galactosamine + sulfate | intracellular | 3.1.6.9 | - | -
4-Deoxy-beta-D-gluc-4-enuronosyl-(1,3)-N-acetyl-D-galactosamine-6-sulfate 6-sulfohydrolase | H2O + 2-acetamido-2-deoxy-3-O-(4-deoxy-alpha-L-threo-hex-4-enopyranosyluronate)-6-O-sulfonato-D-galactopyranose(2-) <=> H(+) + 4-deoxy-beta-D-gluc-4-enuronosyl-(1->3)-N-acetyl-D-galactosamine + sulfate | intracellular | 3.1.6.10 | - | -
aryl-sulfate sulfohydrolase | H(+) + phenol + sulfate <=> aryl sulfate + H2O | intracellular | 3.1.6.1 | MetaCyc_GJ85_253_MONOMER or MetaCyc_GJ85_2502_MONOMER | -
MNXR24138_i | a DNA containing a apyrimidinic site <=> a damaged DNA pyrimidine | intracellular | 4.2.99.18 | MetaCyc_GJ85_2213_MONOMER | -
beta-D-4-deoxy-Delta4-GlcAp-(1->4)-beta-D-Glcp-(1->4)-alpha-L-Rhap-(1->3)-beta-D-Glcp beta-D-4-deoxy-Delta4-GlcAp hydrolase | H2O + beta-D-4-deoxy-Delta(4)-GlcpA-(1->4)-beta-D-Glcp-(1->4)-alpha-L-Rhap-(1->3)-beta-D-Glcp <=> beta-D-Glcp-(1->4)-alpha-L-Rhap-(1->3)-beta-D-Glcp + 5-dehydro-4-deoxy-D-glucuronate | intracellular | 3.2.1.179 | MetaCyc_GJ85_680_MONOMER or MetaCyc_GJ85_839_MONOMER | -
MNXR21970_i | H2O + 2-acetamido-2-deoxy-3-O-(4-deoxy-alpha-L-threo-hex-4-enopyranosyluronate)-6-O-sulfonato-D-galactopyranose(2-) <=> N-acetyl-beta-D-galactosamine 6-sulfate + 5-dehydro-4-deoxy-D-glucuronate | intracellular | 3.2.1.180 | - | -
MNXR63869_i | GMP(3-) + N(alpha)-acetyl-L-lysine methyl ester <=> N(epsilon)-(5'-guanylyl)-N(alpha)-acetyl-L-lysine methyl ester + H2O | intracellular | 3.9.1.- | MetaCyc_GJ85_1684_MONOMER | -
MNXR22036_i | beta-D-4-deoxy-Delta(4)-GlcpA-(1->4)-beta-D-Glcp-(1->4)-alpha-L-Rhap-(1->3)-beta-D-Glcp <=> gellan | intracellular | 4.2.2.25 | - | -
RXN-14006 | S-methyl-5-thio-D-ribulose 1-phosphate(2-) <=> 1-methylthio-xylulose 5-phosphate: C6H11O7PS | intracellular | - | - | -
MNXR62124_i | (S)-4,5-dihydroxypentane-2,3-dione <=> (2R,4S)-2-methyl-2,4-dihydroxydihydrofuran-3-one | intracellular | - | - | -
MNXR62125_i | H2O + (2R,4S)-2-methyl-2,4-dihydroxydihydrofuran-3-one <=> (2R,4S)-2-methyltetrahydrofuran-2,3,3,4-tetrol | intracellular | - | - | -
Adenosine 3',5'-bisphosphate 3'-phosphohydrolase | H2O + adenosine 3',5'-bisphosphate <=> AMP + phosphate | intracellular | 3.1.3.7 | MetaCyc_GJ85_803_MONOMER | -
MNXR63873_i | single-stranded DNA <=> a short RNA Segment | intracellular | 2.7.7.- | MetaCyc_GJ85_3566_MONOMER | -
D-ribose pyranase | beta-D-ribopyranose <=> beta-D-ribose | intracellular | 5.-.-.-, 5.4.99.-, 5.5.1.n1 | MetaCyc_GJ85_4276_MONOMER | -
MNXR62606_i | H2O + Asn-tRNA(Asn) <=> 2 H(+) + L-asparagine zwitterion + tRNA(Asn) | intracellular | 3.1.1.29 | MetaCyc_GJ85_2117_MONOMER | -
MNXR20475_i | H(+) + a kanamycin-3-phosphate + ADP <=> kanamycins + ATP | intracellular | 2.7.1.95 | MetaCyc_GJ85_316_MONOMER or MetaCyc_GJ85_4263_MONOMER | -
MNXR20038_i | a protein with correct disulfide bonds <=> a protein with incorrect disulfide bonds | intracellular | 5.3.4.1 | MetaCyc_GJ85_4262_MONOMER | -
MNXR63871_i | ADP + single-stranded DNA + phosphate <=> a supercoiled duplex DNA + ATP | intracellular | - | MetaCyc_GJ85_204_MONOMER or MetaCyc_GJ85_728_MONOMER or MetaCyc_GJ85_2043_MONOMER or MetaCyc_GJ85_2551_MONOMER or MetaCyc_GJ85_4246_MONOMER | -
MNXR62919_i | H2O + phosphatidylglycerophosphate (1-octadecenoyl(9Z), 2-palmitoyl) <=> phosphate + 1-18:1-2-16:0-phosphatidylglycerol | intracellular | 3.1.3.27 | - | -
MNXR49853_i | H2O + peptidoglycan D-alanyl-DAP crosslink <=> peptidoglycan tetrapeptide, glycan chain 1 + peptidoglycan tetrapeptide, glycan chain 2 | intracellular | 3.4.-.- | MetaCyc_GJ85_2557_MONOMER | -
MNXR63637_i | H(+) + an aminated amine donor + vanillin <=> vanillylamine + a deaminated amine donor | intracellular | 2.6.1.- | MetaCyc_GJ85_909_MONOMER or MetaCyc_GJ85_1495_MONOMER | -
MNXR24139_i | an AP(apurinic or apyrimidinic) site created by glycosylic bond cleavage <=> a damaged DNA (purine or pyrimidine) | intracellular | 3.2.2.23 | MetaCyc_GJ85_4052_MONOMER | -
beta-Lactamhydrolase | beta-lactam + H2O <=> a substituted β-amino acid | intracellular | 3.5.2.6 | MetaCyc_GJ85_4083_MONOMER or MetaCyc_GJ85_2450_MONOMER or MetaCyc_GJ85_3034_MONOMER | -
MNXR23441_i | 6 H(+) + 5-hydroxy-6-methylpyridine-3,4-dicarboxylate <=> 5-formyl-3-hydroxy-2-methylpyidine-4-carboxylate + H2O | intracellular | - | - | -
MNXR23442_i | H(+) + 4-pyridoxate <=> 5-formyl-3-hydroxy-2-methylpyidine-4-carboxylate | intracellular | - | - | -
MNXR24216_i | 3-methyladenine + a DNA containing a purinic site <=> a DNA with alkylated adenine + H2O | intracellular | 3.2.2.20 | MetaCyc_GJ85_40_MONOMER | -
MNXR24206_i | an insertion sequence element IS30 <=> an insertion sequence IS30 with integrated transposon | intracellular | 2.7.7.- | MetaCyc_GJ85_3485_MONOMER | -
MNXR62091_i | 2 H(+) + (E)-cinnamoyl-CoA(4-) <=> 3-phenylpropionyl-CoA | intracellular | - | - | -
MNXR20567_i | H(+) + N-acetyl-D-glucosamine 6-phosphate + ADP <=> N-acetyl-beta-D-glucosamine + ATP | intracellular | 2.7.1.59 | MetaCyc_GJ85_1702_MONOMER | -
MNXR24324_i | AMP + RNase II substrate with no poly-A tail <=> RNase II poly-A substrate mRNA | intracellular | 3.1.13.1 | MetaCyc_GJ85_1772_MONOMER or MetaCyc_GJ85_3914_MONOMER or MetaCyc_GJ85_4168_MONOMER or MetaCyc_GJ85_786_MONOMER or MetaCyc_GJ85_1796_MONOMER | -
MNXR61929_i | cyclobutadipyrimidine <=> DNA-Adjacent-Pyrimidines | intracellular | 4.1.99.3 | MetaCyc_GJ85_2985_MONOMER | -
MNXR63919_i | 3-trans,5-cis-tetradecadienoyl-CoA <=> 2-trans,5-cis-tetradecadienoyl-CoA | intracellular | - | - | -
MNXR24269_i | H2O + 2-trans,5-cis-tetradecadienoyl-CoA <=> 3-hydroxy-5-cis-tetradecenoyl-CoA | intracellular | - | MetaCyc_GJ85_223_MONOMER or MetaCyc_GJ85_3344_MONOMER | -
MNXR24217_i | a peptidoglycan polymer <=> a peptidoglycan polymer with GlcNAc end + a peptidoglycan polymer with 1,6-anhydromuropeptide end | intracellular | 3.2.1.- | MetaCyc_GJ85_544_MONOMER or MetaCyc_GJ85_1041_MONOMER or MetaCyc_GJ85_1955_MONOMER or MetaCyc_GJ85_3255_MONOMER or MetaCyc_GJ85_3402_MONOMER | -
BIOMASS_REACTION | glycine + L-tyrosine zwitterion + L-aspartate(1-) + L-lysinium(1+) + L-threonine zwitterion + L-isoleucine zwitterion + L-leucine zwitterion + L-valine zwitterion + L-argininium(1+) + L-asparagine zwitterion + glutamate(1-) + L-glutamine zwitterion + L-proline + L-histidine zwitterion + L-alanine zwitterion + L-serine + L-cysteine zwitterion + L-methionine zwitterion + L-phenylalanine + L-tryptophan zwitterion + AMP + GMP(3-) + CMP + UMP(2-) + dAMP + dGMP(2-) + dCMP(2-) + dTMP + glycogen + ATP => ADP + phosphate + biomass | biomass | - | - | -
MNXR62024_i | H(+) + isobutyryl-CoA + FAD <=> H(+) + FADH2 + methylacrylyl-CoA | intracellular | 1.3.8.- | - | -
MNXR5103_i | H(+) + thiamine(1+) monophosphate(2-) + ADP <=> ATP + thiamine(1+) | intracellular | 2.7.1.89 | MetaCyc_GJ85_1687_MONOMER | -
MNXR6708_i | (3E)-5-oxopent-3-ene-1,2,5-tricarboxylate <=> (3E)-5-oxopent-3-ene-1,2,5-tricarboxylate | intracellular | 5.3.3.10 | MetaCyc_GJ85_2378_MONOMER | -
MNXR20651_i | ATP + long chain polyphosphate <=> long chain polyphosphate + ADP | intracellular | 2.7.4.1 | MetaCyc_GJ85_1279_MONOMER | -
MNXR20341_i | H2O + long chain polyphosphate <=> long chain polyphosphate + phosphate | intracellular | 3.6.1.11 | MetaCyc_GJ85_1278_MONOMER | -
MNXR19827_i | polypeptide <=> 2 polypeptide | intracellular | 3.4.11.-, 3.4.11.2, 3.4.21.- | MetaCyc_GJ85_1720_MONOMER | -
MNXR36972_i | 2-acetamido-2-deoxy-3-O-(4-deoxy-alpha-L-threo-hex-4-enopyranosyluronate)-4-O-sulfonato-D-galactopyranose(2-) <=> dermatan sulfate | intracellular | 4.2.2.19, 4.2.2.20 | - | -
MNXR37431_i | 2-acetamido-2-deoxy-3-O-(4-deoxy-alpha-L-threo-hex-4-enopyranosyluronate)-4-O-sulfonato-D-galactopyranose(2-) + dermatan sulfate <=> dermatan sulfate | intracellular | 4.2.2.21 | - | -
MNXR62405_i | chondroitin 6'-sulfate <=> 2-acetamido-2-deoxy-3-O-(4-deoxy-alpha-L-threo-hex-4-enopyranosyluronate)-6-O-sulfonato-D-galactopyranose(2-) | intracellular | 4.2.2.20, 4.2.2.5 | - | -
MNXR62413_i | chondroitin 6'-sulfate <=> 2-acetamido-2-deoxy-3-O-(4-deoxy-alpha-L-threo-hex-4-enopyranosyluronate)-6-O-sulfonato-D-galactopyranose(2-) + chondroitin 6'-sulfate | intracellular | 4.2.2.21 | - | -
MNXR36974_i | chondroitin 4'-sulfate <=> 2-acetamido-2-deoxy-3-O-(4-deoxy-alpha-L-threo-hex-4-enopyranosyluronate)-4-O-sulfonato-D-galactopyranose(2-) + chondroitin 4'-sulfate | intracellular | 4.2.2.21 | - | -
MNXR36973_i | chondroitin 4'-sulfate <=> 2-acetamido-2-deoxy-3-O-(4-deoxy-alpha-L-threo-hex-4-enopyranosyluronate)-4-O-sulfonato-D-galactopyranose(2-) | intracellular | 4.2.2.20, 4.2.2.5 | - | -
MNXR20759_i | H(+) + 5-(methylsulfanyl)-2,3-dioxopentyl phosphate(2-) <=> 5-(methylsulfanyl)-2,3-dioxopentyl phosphate(2-) | intracellular | 5.3.2.5 | MetaCyc_GJ85_911_MONOMER | -